A KEGG organism pathway
Organism: Azospirillum oryzae (Prokaryotes > Bacteria > Alphaproteobacteria > Azospirillum)
Genes are placed on KEGG's reference pathway by orthology. The organism may not use every step.
Only part of this genome's gene assignments is listed here.

Reaction sequence 1 (genes listed for only part of it):
1. L-Aspartate => 4-Phospho-L-aspartate. ATP + L-Aspartate <=> ADP + 4-Phospho-L-aspartate (R00480, EC 2.7.2.4). Catalysed by aspartate kinase: HUE56_09825.
2. 4-Phospho-L-aspartate => L-Aspartate 4-semialdehyde. L-Aspartate 4-semialdehyde + Orthophosphate + NADP+ <=> 4-Phospho-L-aspartate + NADPH + H+ (R02291, EC 1.2.1.11). Catalysed by aspartate-semialdehyde dehydrogenase: HUE56_12620, HUE56_17440.
3. L-Aspartate 4-semialdehyde <=> L-Homoserine. L-Homoserine + NAD+ <=> L-Aspartate 4-semialdehyde + NADH + H+ (R01773, EC 1.1.1.3). Catalysed by homoserine dehydrogenase: HUE56_18755. Alternatively: L-Homoserine + NADP+ <=> L-Aspartate 4-semialdehyde + NADPH + H+ (R01775, EC 1.1.1.3). Catalysed by homoserine dehydrogenase: HUE56_18755.
4. L-Homoserine <=> O-Succinyl-L-homoserine. Succinyl-CoA + L-Homoserine <=> CoA + O-Succinyl-L-homoserine (R01777, EC 2.3.1.46). Catalysed by homoserine O-acetyltransferase/O-succinyltransferase: HUE56_27545, HUE56_28880.
5. O-Succinyl-L-homoserine => L-Cystathionine. O-Succinyl-L-homoserine + L-Cysteine <=> L-Cystathionine + Succinate (R03260, EC 2.5.1.48). Catalysed by cystathionine gamma-synthase: HUE56_02840.
6. From the product of step 3: L-Homoserine => O-Phospho-L-homoserine. Reaction R01771.
7. O-Phospho-L-homoserine => L-Cystathionine. Reaction R13363.
8. L-Cystathionine => L-Homocysteine. L-Cystathionine + H2O <=> L-Homocysteine + Ammonia + Pyruvate (R01286, EC 4.4.1.13). Catalysed by cysteine-S-conjugate beta-lyase: metC (HUE56_16535).
9. L-Homocysteine => L-Methionine. 5-Methyltetrahydrofolate + L-Homocysteine <=> Tetrahydrofolate + L-Methionine (R00946, EC 2.1.1.13). Catalysed by 5-methyltetrahydrofolate--homocysteine methyltransferase: metH (HUE56_19610).

Reaction sequence 2:
1. L-Serine <=> O-Acetyl-L-serine. L-Serine + Acetyl-CoA <=> O-Acetyl-L-serine + CoA (R00586, EC 2.3.1.30). Catalysed by serine O-acetyltransferase: cysE (HUE56_04995), cysE (HUE56_14370), cysE (HUE56_20500), HUE56_24635.
2. O-Acetyl-L-serine + Hydrogen sulfide => L-Cysteine. O-Acetyl-L-serine + Hydrogen sulfide <=> L-Cysteine + Acetate (R00897, EC 2.5.1.47). Catalysed by cysteine synthase: HUE56_18060, cysK (HUE56_21965).

Reaction sequence 3 (genes listed for only part of it):
1. L-Methionine => S-Adenosyl-L-methionine. Orthophosphate + Diphosphate + S-Adenosyl-L-methionine <=> ATP + L-Methionine + H2O (R00177, EC 2.5.1.6). Catalysed by S-adenosylmethionine synthetase: HUE56_10605.
2. S-Adenosyl-L-methionine => S-Adenosyl-L-homocysteine. S-Adenosyl-L-methionine + DNA cytosine <=> S-Adenosyl-L-homocysteine + 5-Methylcytosine in DNA (R04858, EC 2.1.1.37). Catalysed by DNA (cytosine-5)-methyltransferase 1: HUE56_29855, HUE56_29935.
3. S-Adenosyl-L-homocysteine => L-Homocysteine. S-Adenosyl-L-homocysteine + H2O <=> Adenosine + L-Homocysteine (R00192, EC 3.13.2.1). Catalysed by adenosylhomocysteinase: HUE56_09360.
4. L-Serine + L-Homocysteine => L-Cystathionine. Reaction R01290.

Further reactions:
5'-Methylthioadenosine => S-Methyl-5-thio-D-ribose 1-phosphate. 5'-Methylthioadenosine + Orthophosphate <=> Adenine + S-Methyl-5-thio-D-ribose 1-phosphate (R01402, EC 2.4.2.28). Catalysed by 5'-methylthioadenosine phosphorylase: HUE56_00065; purine-nucleoside/S-methyl-5'-thioadenosine phosphorylase / adenosine deaminase: pgeF (HUE56_13495).
S-Methyl-5-thio-D-ribose 1-phosphate <=> S-Methyl-5-thio-D-ribulose 1-phosphate (R04420, EC 5.3.1.23). Catalysed by methylthioribose-1-phosphate isomerase: mtnA (HUE56_00070).
1,2-Dihydroxy-5-(methylthio)pent-1-en-3-one => 4-Methylthio-2-oxobutanoic acid. 1,2-Dihydroxy-5-(methylthio)pent-1-en-3-one + Oxygen <=> 4-Methylthio-2-oxobutanoic acid + Formate (R07364, EC 1.13.11.54). Catalysed by 1,2-dihydroxy-3-keto-5-methylthiopentene dioxygenase: HUE56_17320.
4-Methylthio-2-oxobutanoic acid => L-Methionine. 4-Methylthio-2-oxobutanoic acid + L-Glutamate <=> L-Methionine + 2-Oxoglutarate (R07396, EC 2.6.1.57). Catalysed by aromatic-amino-acid transaminase: HUE56_28520.
Methanethiol => L-Methionine. O-Acetyl-L-homoserine + Methanethiol <=> L-Methionine + Acetate (R00651, EC 2.5.1.49). Catalysed by O-acetylhomoserine (thiol)-lyase: HUE56_15190, HUE56_20715.
1,2-Dihydroxy-5-(methylthio)pent-1-en-3-one => 3-(Methylthio)propanoate. 1,2-Dihydroxy-5-(methylthio)pent-1-en-3-one + Oxygen <=> 3-(Methylthio)propanoate + Formate + CO (R07363, EC 1.13.11.53). Catalysed by 1,2-dihydroxy-3-keto-5-methylthiopentene dioxygenase: HUE56_17320.
L-Homoserine => O-Acetyl-L-homoserine. Acetyl-CoA + L-Homoserine <=> CoA + O-Acetyl-L-homoserine (R01776, EC 2.3.1.31). Catalysed by homoserine O-acetyltransferase/O-succinyltransferase: HUE56_27545, HUE56_28880.
O-Acetyl-L-homoserine => L-Homocysteine. O-Acetyl-L-homoserine + Hydrogen sulfide <=> L-Homocysteine + Acetate (R01287, EC 2.5.1.49). Catalysed by O-acetylhomoserine (thiol)-lyase: HUE56_15190, HUE56_20715.
O-Acetyl-L-homoserine => L-Homocysteine. O-Acetyl-L-homoserine + Thiosulfate + Thioredoxin + H+ <=> L-Homocysteine + Sulfite + Thioredoxin disulfide + Acetate (R02026). Catalysed by cystathionine gamma-synthase: HUE56_02840; O-acetylhomoserine (thiol)-lyase: HUE56_15190, HUE56_20715.
O-Acetyl-L-homoserine => L-Cystathionine. O-Acetyl-L-homoserine + L-Cysteine <=> L-Cystathionine + Acetate (R03217, EC 2.5.1.48). Catalysed by cystathionine gamma-synthase: HUE56_02840.
O-Succinyl-L-homoserine => 2-Oxobutanoate. O-Succinyl-L-homoserine + H2O <=> 2-Oxobutanoate + Succinate + Ammonia (R00999, EC 2.5.1.48). Catalysed by cystathionine gamma-synthase: HUE56_02840.
2-Oxobutanoate <=> (S)-2-Aminobutanoate. (S)-2-Aminobutanoate + 2-Oxoglutarate <=> 2-Oxobutanoate + L-Glutamate (R10991, EC 2.6.1.42). Catalysed by branched-chain amino acid aminotransferase: HUE56_01750, HUE56_11150.
(S)-2-Aminobutanoate => gamma-L-Glutamyl-L-2-aminobutyrate. ATP + L-Glutamate + (S)-2-Aminobutanoate <=> ADP + Orthophosphate + gamma-L-Glutamyl-L-2-aminobutyrate (R10993, EC 6.3.2.2). Catalysed by glutamate---cysteine ligase: HUE56_19945.
O-Succinyl-L-homoserine => L-Homocysteine. O-Succinyl-L-homoserine + Hydrogen sulfide <=> L-Homocysteine + Succinate (R01288, EC 2.5.1.48, 2.5.1.-). Catalysed by cystathionine gamma-synthase: HUE56_02840; O-succinylhomoserine sulfhydrylase: metZ (HUE56_16420).
L-Cysteine <=> Pyruvate. L-Cysteine + H2O <=> Hydrogen sulfide + Pyruvate + Ammonia (R00782, EC 4.4.1.13, 4.4.1.28). Catalysed by cysteine-S-conjugate beta-lyase: metC; L-cysteine desulfidase: HUE56_18315.
3-Sulfino-L-alanine => 3-Sulfinylpyruvate. 3-Sulfino-L-alanine + 2-Oxoglutarate <=> 3-Sulfinylpyruvate + L-Glutamate (R02619, EC 2.6.1.1). Catalysed by aspartate aminotransferase: HUE56_11215.
Mercaptopyruvate => 3-Mercaptolactate. 3-Mercaptolactate + NAD+ <=> Mercaptopyruvate + NADH + H+ (R03104, EC 1.1.1.27). Catalysed by L-lactate dehydrogenase: HUE56_09510.
Mercaptopyruvate => Pyruvate. Mercaptopyruvate + Thioredoxin <=> Hydrogen sulfide + Pyruvate + Thioredoxin disulfide (R03105, EC 2.8.1.2). Catalysed by thiosulfate/3-mercaptopyruvate sulfurtransferase: HUE56_18070, HUE56_27100.
L-Cysteine <=> Mercaptopyruvate. L-Cysteine + 2-Oxoglutarate <=> Mercaptopyruvate + Glutamate (R00896, EC 2.6.1.1). Catalysed by aspartate aminotransferase: HUE56_11215.
L-Cysteate <=> 3-Sulfopyruvate. L-Cysteate + 2-Oxoglutarate <=> 3-Sulfopyruvate + L-Glutamate (R02433, EC 2.6.1.1). Catalysed by aspartate aminotransferase: HUE56_11215.
L-Cysteine <=> D-Cysteine (R00903, EC 5.1.1.10). Catalysed by amino-acid racemase: HUE56_23285.
L-Cystine => Thiocysteine. L-Cystine + H2O <=> Pyruvate + Ammonia + Thiocysteine (R02408, EC 4.4.1.13). Catalysed by cysteine-S-conjugate beta-lyase: metC.
O-Phospho-L-serine <=> 3-Phosphonooxypyruvate. O-Phospho-L-serine + 2-Oxoglutarate <=> 3-Phosphonooxypyruvate + L-Glutamate (R04173, EC 2.6.1.52). Catalysed by phosphoserine aminotransferase: HUE56_02070.
3-Phosphonooxypyruvate <=> 3-Phospho-D-glycerate. 3-Phospho-D-glycerate + NAD+ <=> 3-Phosphonooxypyruvate + NADH + H+ (R01513, EC 1.1.1.95). Catalysed by D-3-phosphoglycerate dehydrogenase / 2-oxoglutarate reductase: serA (HUE56_19045).
O-Phospho-L-serine => L-Cysteine. O-Phospho-L-serine + Hydrogen sulfide <=> L-Cysteine + Orthophosphate (R07274, EC 2.5.1.47). Catalysed by cysteine synthase: HUE56_18060, cysK.
(2R)-3-Sulfolactate <=> 3-Sulfopyruvate. (2R)-3-Sulfolactate + NAD+ <=> 3-Sulfopyruvate + NADH + H+ (R07136, EC 1.1.1.37). Catalysed by malate dehydrogenase: mdh (HUE56_11840).

The pathway described above: Cysteine and methionine metabolism - Azospirillum oryzae
KEGG pathway aoz00270
Class: Metabolism > Amino acid metabolism

Modules complete in this genome:
Cysteine biosynthesis, serine => cysteine (M00021)
Methionine biosynthesis, aspartate => homoserine => methionine (M00017)
